L-threonine biosynthesis in Terriglobus saanensis SP1PR4

Class: Amino-acid biosynthesis. Proteins placed by automatic annotation (unreviewed entries).

Sub-pathway: L-threonine from L-aspartate
Step 1 of 5: aspartate kinase (EC 2.7.2.4). Genes: AciPR4_0859 (E8V752)
  L-aspartate + ATP = 4-phospho-L-aspartate + ADP [RHEA:23776]
Step 3 of 5: homoserine dehydrogenase (EC 1.1.1.3). Genes: AciPR4_3474 (E8UXZ4)
  L-homoserine + NADP(+) = L-aspartate 4-semialdehyde + NADPH + H(+) [RHEA:15761]
Step 4 of 5: homoserine kinase (EC 2.7.1.39). Genes: thrB (AciPR4_1189, E8UYC9)
  L-homoserine + ATP = O-phospho-L-homoserine + ADP + H(+) [RHEA:13985]
